Organism: Rubricella aquisinus. Proteins placed by automatic annotation (unreviewed entries).

Sub-pathway: heme O from protoheme
Step 1 of 1: heme o synthase (EC 2.5.1.141). Genes: ctaB (FHS89_003024, A0A840X0R8)
  heme b + (2E,6E)-farnesyl diphosphate + H2O = Fe(II)-heme o + diphosphate [RHEA:28070]

Pathway: heme O biosynthesis (porphyrin-containing compound metabolism) in Rubricella aquisinus.
